L-lysine degradation via saccharopine pathway in Laetiporus sulphureus 93-53

Class: Amino-acid degradation. Proteins placed by automatic annotation (unreviewed entries).

Other members. Genes: LAESUDRAFT_725452 (A0A165EHZ5)
